GMP biosynthesis in Algoriphagus locisalis

Class: Purine metabolism. Proteins placed by automatic annotation (unreviewed entries).

Sub-pathway: GMP from XMP (L-Gln route)
Step 1 of 1: GMP synthase (glutamine-hydrolyzing) (EC 6.3.5.2). Genes: guaA (SAMN04489724_2494, A0A1I7BKC5)
  XMP + L-glutamine + ATP + H2O = GMP + L-glutamate + AMP + diphosphate + 2 H(+) [RHEA:11680]
